One subsystem of Lelliottia_amnigena_S47_bc47_testmultiplegenomes (TheMEMOLab/SalmonMicrobialGenomeAtlas_SMGA), a genome-scale metabolic model of Lelliottia amnigena: 6 reactions and 12 genes.

- Acetoacetate + ATP + CoA => Acetoacetyl-CoA + AMP + Diphosphate in the cytosol. Acetoacetyl Coenzyme A:Acetate Coa-Transferase (EC 6.2.1.16), encoded by Lelliottia_amnigena_S47_bc47__testmultiplegenomes.RAST.CDS.1757 or Lelliottia_amnigena_S47_bc47__testmultiplegenomes.RAST.CDS.909.
- H+ + NADPH + acryloyl-CoA(4-) <=> NADP+ + Propanoyl-CoA in the cytosol. Acylyl-CoA reductase, encoded by Lelliottia_amnigena_S47_bc47__testmultiplegenomes.RAST.CDS.4450.
- phosphate + Propanoyl-CoA => CoA + Propanoyl phosphate in the cytosol. Phosphate acetyltransferase (EC 2.3.1.222, 2.3.1.8), encoded by Lelliottia_amnigena_S47_bc47__testmultiplegenomes.RAST.CDS.310.
- ADP + Propanoyl phosphate <=> ATP + Propionate in the cytosol. Propionate kinase (EC 2.7.2.15), encoded by Lelliottia_amnigena_S47_bc47__testmultiplegenomes.RAST.CDS.4598 or Lelliottia_amnigena_S47_bc47__testmultiplegenomes.RAST.CDS.4597.
- (Z)-but-2-ene-1,2,3-tricarboxylate + H2O <=> (2S,3R)-3-hydroxybutane-1,2,3-tricarboxylate in the cytosol. 2-Methylisocitrate Dehydratase (EC 4.2.1.99), encoded by Lelliottia_amnigena_S47_bc47__testmultiplegenomes.RAST.CDS.1118 or Lelliottia_amnigena_S47_bc47__testmultiplegenomes.RAST.CDS.1119 or Lelliottia_amnigena_S47_bc47__testmultiplegenomes.RAST.CDS.3068.
- 2-Oxobutanoate + CoA => Formate + Propanoyl-CoA in the cytosol. 2-Oxobutanoate formate lyase (EC 2.3.1, 2.3.1.54), encoded by (Lelliottia_amnigena_S47_bc47__testmultiplegenomes.RAST.CDS.2388 or Lelliottia_amnigena_S47_bc47__testmultiplegenomes.RAST.CDS.4599 or Lelliottia_amnigena_S47_bc47__testmultiplegenomes.RAST.CDS.2293) or Lelliottia_amnigena_S47_bc47__testmultiplegenomes.RAST.CDS.4599.

Subsystem: Propanoate metabolism